# Toluene degradation - Pseudomonas fuscovaginae
KEGG pathway pfuv00623
Organism: Pseudomonas fuscovaginae (Prokaryotes > Bacteria > other Gammaproteobacteria > Pseudomonas)
Genes are placed on KEGG's reference pathway by orthology. The organism may not use every step.
Only part of this genome's gene assignments is listed here.
Class: Metabolism > Xenobiotics biodegradation and metabolism

Reactions
4-Methylcatechol => 3-Methyl-cis,cis-hexadienedioate. 4-Methylcatechol + Oxygen <=> 3-Methyl-cis,cis-hexadienedioate (R05299, EC 1.13.11.1). Catalysed by catechol 1,2-dioxygenase: catA (NLK61_01560), catA (NLK61_03280).
